Thiamine diphosphate biosynthesis in Dictyobacter vulcani

Class: Cofactor biosynthesis. Proteins placed by automatic annotation (unreviewed entries).

Sub-pathway: thiamine diphosphate from thiamine phosphate
Step 1 of 1: thiamine-phosphate kinase (EC 2.7.4.16). Genes: thiL (KDW_35520, A0A5J4KSG9)
  thiamine phosphate + ATP = thiamine diphosphate + ADP [RHEA:15913]

Not placed at a step:
Member: glycine oxidase (EC 1.4.3.19). Genes: KDW_42650 (A0A5J4KR61)
  glycine + O2 + H2O = glyoxylate + H2O2 + NH4(+) [RHEA:11532]
